# Photosynthesis > photophosphorylation > cytochrome b6/f complex > assembly > CCS cytochrome f/c6 maturation system (system II) > assembly factor (Ccs1/CcsB)

Organism: Cucumis sativus L.
Source: MapMan bin assignment (PLAZA 5.0)

Genes assigned to this bin (1):
- CsaV3_7G010230

Identifier: 1.1.2.9.2.2
Parent bin: Photosynthesis > photophosphorylation > cytochrome b6/f complex > assembly > CCS cytochrome f/c6 maturation system (system II)
